Vesicle trafficking > endocytic trafficking > endocytic recycling > regulatory protein (EHD)
Zostera marina, MapMan bin assignment (PLAZA 5.0)

Identifier: 22.4.4.1
Parent bin: Vesicle trafficking > endocytic trafficking > endocytic recycling

Genes assigned to this bin (2):
- Zosma03g17680
- Zosma03g04650
